# Fatty acid degradation - Yersinia fenwicki NZRM 4767
KEGG pathway yfe00071
Organism: Yersinia fenwicki NZRM 4767
Derived from the reference map by orthology, which does not show that the pathway is active here.
Only part of this genome's gene assignments is listed here.
Class: Metabolism > Lipid metabolism

[beta-Oxidation (module M00087, complete in this genome)]
Step 1: Palmitoyl-CoA => trans-Hexadec-2-enoyl-CoA. Palmitoyl-CoA + FAD <=> trans-Hexadec-2-enoyl-CoA + FADH2 (R01279, EC 1.3.99.-). Catalysed by acyl-CoA dehydrogenase: fadE (ACF3VQ_15785).
Step 2: trans-Hexadec-2-enoyl-CoA <=> (S)-3-Hydroxyhexadecanoyl-CoA. (S)-3-Hydroxyhexadecanoyl-CoA <=> trans-Hexadec-2-enoyl-CoA + H2O (R04738, EC 4.2.1.17). Catalysed by 3-hydroxyacyl-CoA dehydrogenase / enoyl-CoA hydratase / 3-hydroxybutyryl-CoA epimerase: fadJ (ACF3VQ_06660); 3-hydroxyacyl-CoA dehydrogenase / enoyl-CoA hydratase / 3-hydroxybutyryl-CoA epimerase / enoyl-CoA isomerase: fadB (ACF3VQ_19680).
Step 3: (S)-3-Hydroxyhexadecanoyl-CoA <=> 3-Oxopalmitoyl-CoA. (S)-3-Hydroxyhexadecanoyl-CoA + NAD+ <=> 3-Oxopalmitoyl-CoA + NADH + H+ (R04737, EC 1.1.1.35). Catalysed by 3-hydroxyacyl-CoA dehydrogenase / enoyl-CoA hydratase / 3-hydroxybutyryl-CoA epimerase: fadJ; 3-hydroxyacyl-CoA dehydrogenase / enoyl-CoA hydratase / 3-hydroxybutyryl-CoA epimerase / enoyl-CoA isomerase: fadB.
Step 4: 3-Oxopalmitoyl-CoA <=> Tetradecanoyl-CoA + Acetyl-CoA. Tetradecanoyl-CoA + Acetyl-CoA <=> CoA + 3-Oxopalmitoyl-CoA (R03991, EC 2.3.1.16). Catalysed by acetyl-CoA acyltransferase: fadI (ACF3VQ_06655), fadA (ACF3VQ_19685).
Step 5: Tetradecanoyl-CoA => trans-Tetradec-2-enoyl-CoA. Tetradecanoyl-CoA + FAD <=> trans-Tetradec-2-enoyl-CoA + FADH2 (R03990, EC 1.3.99.-). Catalysed by acyl-CoA dehydrogenase: fadE.
Step 6: trans-Tetradec-2-enoyl-CoA <=> (S)-3-Hydroxytetradecanoyl-CoA. (S)-3-Hydroxytetradecanoyl-CoA <=> trans-Tetradec-2-enoyl-CoA + H2O (R04740, EC 4.2.1.17). Catalysed by 3-hydroxyacyl-CoA dehydrogenase / enoyl-CoA hydratase / 3-hydroxybutyryl-CoA epimerase: fadJ; 3-hydroxyacyl-CoA dehydrogenase / enoyl-CoA hydratase / 3-hydroxybutyryl-CoA epimerase / enoyl-CoA isomerase: fadB.
Step 7: (S)-3-Hydroxytetradecanoyl-CoA <=> 3-Oxotetradecanoyl-CoA. (S)-3-Hydroxytetradecanoyl-CoA + NAD+ <=> 3-Oxotetradecanoyl-CoA + NADH (R04739, EC 1.1.1.35). Catalysed by 3-hydroxyacyl-CoA dehydrogenase / enoyl-CoA hydratase / 3-hydroxybutyryl-CoA epimerase: fadJ; 3-hydroxyacyl-CoA dehydrogenase / enoyl-CoA hydratase / 3-hydroxybutyryl-CoA epimerase / enoyl-CoA isomerase: fadB.
Step 8: 3-Oxotetradecanoyl-CoA <=> Lauroyl-CoA + Acetyl-CoA. Lauroyl-CoA + Acetyl-CoA <=> CoA + 3-Oxotetradecanoyl-CoA (R03858, EC 2.3.1.16). Catalysed by acetyl-CoA acyltransferase: fadI, fadA.
Step 9: Lauroyl-CoA => 2-trans-Dodecenoyl-CoA. Lauroyl-CoA + FAD <=> 2-trans-Dodecenoyl-CoA + FADH2 (R03857, EC 1.3.99.-). Catalysed by acyl-CoA dehydrogenase: fadE.
Step 10: 2-trans-Dodecenoyl-CoA <=> (S)-3-Hydroxydodecanoyl-CoA. (S)-3-Hydroxydodecanoyl-CoA <=> 2-trans-Dodecenoyl-CoA + H2O (R04170, EC 4.2.1.17). Catalysed by 3-hydroxyacyl-CoA dehydrogenase / enoyl-CoA hydratase / 3-hydroxybutyryl-CoA epimerase: fadJ; 3-hydroxyacyl-CoA dehydrogenase / enoyl-CoA hydratase / 3-hydroxybutyryl-CoA epimerase / enoyl-CoA isomerase: fadB.
Step 11: (S)-3-Hydroxydodecanoyl-CoA <=> 3-Oxododecanoyl-CoA. (S)-3-Hydroxydodecanoyl-CoA + NAD+ <=> 3-Oxododecanoyl-CoA + NADH + H+ (R04741, EC 1.1.1.35). Catalysed by 3-hydroxyacyl-CoA dehydrogenase / enoyl-CoA hydratase / 3-hydroxybutyryl-CoA epimerase: fadJ; 3-hydroxyacyl-CoA dehydrogenase / enoyl-CoA hydratase / 3-hydroxybutyryl-CoA epimerase / enoyl-CoA isomerase: fadB.
Step 12: 3-Oxododecanoyl-CoA <=> Decanoyl-CoA + Acetyl-CoA. Decanoyl-CoA + Acetyl-CoA <=> CoA + 3-Oxododecanoyl-CoA (R04742, EC 2.3.1.16). Catalysed by acetyl-CoA acyltransferase: fadI, fadA.
Step 13: Decanoyl-CoA => trans-Dec-2-enoyl-CoA. Decanoyl-CoA + FAD <=> trans-Dec-2-enoyl-CoA + FADH2 (R04754, EC 1.3.99.-). Catalysed by acyl-CoA dehydrogenase: fadE.
Step 14: trans-Dec-2-enoyl-CoA <=> (S)-Hydroxydecanoyl-CoA. (S)-Hydroxydecanoyl-CoA <=> trans-Dec-2-enoyl-CoA + H2O (R04744, EC 4.2.1.17). Catalysed by 3-hydroxyacyl-CoA dehydrogenase / enoyl-CoA hydratase / 3-hydroxybutyryl-CoA epimerase: fadJ; 3-hydroxyacyl-CoA dehydrogenase / enoyl-CoA hydratase / 3-hydroxybutyryl-CoA epimerase / enoyl-CoA isomerase: fadB.
Step 15: (S)-Hydroxydecanoyl-CoA <=> 3-Oxodecanoyl-CoA. Reaction R04743.
Step 16: 3-Oxodecanoyl-CoA <=> Octanoyl-CoA + Acetyl-CoA. Octanoyl-CoA + Acetyl-CoA <=> CoA + 3-Oxodecanoyl-CoA (R03778, EC 2.3.1.16). Catalysed by acetyl-CoA acyltransferase: fadI, fadA.
Step 17: Octanoyl-CoA => trans-Oct-2-enoyl-CoA. Octanoyl-CoA + FAD <=> trans-Oct-2-enoyl-CoA + FADH2 (R03777, EC 1.3.99.-). Catalysed by acyl-CoA dehydrogenase: fadE.
Step 18: trans-Oct-2-enoyl-CoA <=> (S)-3-Hydroxyoctanoyl-CoA. (S)-3-Hydroxyoctanoyl-CoA <=> trans-Oct-2-enoyl-CoA + H2O (R04746, EC 4.2.1.17). Catalysed by 3-hydroxyacyl-CoA dehydrogenase / enoyl-CoA hydratase / 3-hydroxybutyryl-CoA epimerase: fadJ; 3-hydroxyacyl-CoA dehydrogenase / enoyl-CoA hydratase / 3-hydroxybutyryl-CoA epimerase / enoyl-CoA isomerase: fadB.
Step 19: (S)-3-Hydroxyoctanoyl-CoA <=> 3-Oxooctanoyl-CoA. (S)-3-Hydroxyoctanoyl-CoA + NAD+ <=> 3-Oxooctanoyl-CoA + NADH + H+ (R04745, EC 1.1.1.35). Catalysed by 3-hydroxyacyl-CoA dehydrogenase / enoyl-CoA hydratase / 3-hydroxybutyryl-CoA epimerase: fadJ; 3-hydroxyacyl-CoA dehydrogenase / enoyl-CoA hydratase / 3-hydroxybutyryl-CoA epimerase / enoyl-CoA isomerase: fadB.
Step 20: 3-Oxooctanoyl-CoA <=> Hexanoyl-CoA + Acetyl-CoA. Hexanoyl-CoA + Acetyl-CoA <=> CoA + 3-Oxooctanoyl-CoA (R04747, EC 2.3.1.16). Catalysed by acetyl-CoA acyltransferase: fadI, fadA.
Step 21: Hexanoyl-CoA => trans-Hex-2-enoyl-CoA. Hexanoyl-CoA + FAD <=> trans-Hex-2-enoyl-CoA + FADH2 (R04751, EC 1.3.99.-). Catalysed by acyl-CoA dehydrogenase: fadE.
Step 22: trans-Hex-2-enoyl-CoA <=> (S)-Hydroxyhexanoyl-CoA. (S)-Hydroxyhexanoyl-CoA <=> trans-Hex-2-enoyl-CoA + H2O (R04749, EC 4.2.1.17). Catalysed by 3-hydroxyacyl-CoA dehydrogenase / enoyl-CoA hydratase / 3-hydroxybutyryl-CoA epimerase: fadJ; 3-hydroxyacyl-CoA dehydrogenase / enoyl-CoA hydratase / 3-hydroxybutyryl-CoA epimerase / enoyl-CoA isomerase: fadB.
Step 23: (S)-Hydroxyhexanoyl-CoA <=> 3-Oxohexanoyl-CoA. (S)-Hydroxyhexanoyl-CoA + NAD+ <=> 3-Oxohexanoyl-CoA + NADH + H+ (R04748, EC 1.1.1.35). Catalysed by 3-hydroxyacyl-CoA dehydrogenase / enoyl-CoA hydratase / 3-hydroxybutyryl-CoA epimerase: fadJ; 3-hydroxyacyl-CoA dehydrogenase / enoyl-CoA hydratase / 3-hydroxybutyryl-CoA epimerase / enoyl-CoA isomerase: fadB.
Step 24: 3-Oxohexanoyl-CoA <=> Butanoyl-CoA + Acetyl-CoA. Acetyl-CoA + Butanoyl-CoA <=> CoA + 3-Oxohexanoyl-CoA (R01177, EC 2.3.1.16). Catalysed by acetyl-CoA acyltransferase: fadI, fadA.
Step 25: Butanoyl-CoA => Crotonoyl-CoA. Butanoyl-CoA + FAD <=> FADH2 + Crotonoyl-CoA (R01175, EC 1.3.99.-). Catalysed by acyl-CoA dehydrogenase: fadE.
Step 26: Crotonoyl-CoA <=> (S)-3-Hydroxybutanoyl-CoA. (S)-3-Hydroxybutanoyl-CoA <=> Crotonoyl-CoA + H2O (R03026, EC 4.2.1.17). Catalysed by 3-hydroxyacyl-CoA dehydrogenase / enoyl-CoA hydratase / 3-hydroxybutyryl-CoA epimerase: fadJ; 3-hydroxyacyl-CoA dehydrogenase / enoyl-CoA hydratase / 3-hydroxybutyryl-CoA epimerase / enoyl-CoA isomerase: fadB.
Step 27: (S)-3-Hydroxybutanoyl-CoA <=> Acetoacetyl-CoA. (S)-3-Hydroxybutanoyl-CoA + NAD+ <=> Acetoacetyl-CoA + NADH + H+ (R01975, EC 1.1.1.35). Catalysed by 3-hydroxyacyl-CoA dehydrogenase / enoyl-CoA hydratase / 3-hydroxybutyryl-CoA epimerase: fadJ; 3-hydroxyacyl-CoA dehydrogenase / enoyl-CoA hydratase / 3-hydroxybutyryl-CoA epimerase / enoyl-CoA isomerase: fadB.
Step 28: Acetoacetyl-CoA <=> Acetyl-CoA. 2 Acetyl-CoA <=> CoA + Acetoacetyl-CoA (R00238, EC 2.3.1.16). Catalysed by acetyl-CoA acyltransferase: fadI, fadA.

[Further reactions]
* (S)-3-Hydroxybutanoyl-CoA <=> (R)-3-Hydroxybutanoyl-CoA (R03276, EC 5.1.2.3). Catalysed by 3-hydroxyacyl-CoA dehydrogenase / enoyl-CoA hydratase / 3-hydroxybutyryl-CoA epimerase: fadJ; 3-hydroxyacyl-CoA dehydrogenase / enoyl-CoA hydratase / 3-hydroxybutyryl-CoA epimerase / enoyl-CoA isomerase: fadB.
* Acyl-carrier protein + Long-chain fatty acid <=> Long-chain acyl-[acyl-carrier protein]. ATP + Long-chain fatty acid + Acyl-carrier protein <=> AMP + Diphosphate + Long-chain acyl-[acyl-carrier protein] (R01406, EC 6.2.1.20). Catalysed by acyl-[acyl-carrier-protein]-phospholipid O-acyltransferase / long-chain-fatty-acid--[acyl-carrier-protein] ligase: aas (ACF3VQ_04260).
* cis,cis-3,6-Dodecadienoyl-CoA <=> trans,cis-Lauro-2,6-dienoyl-CoA (R04756, EC 5.3.3.8). Catalysed by 3-hydroxyacyl-CoA dehydrogenase / enoyl-CoA hydratase / 3-hydroxybutyryl-CoA epimerase / enoyl-CoA isomerase: fadB.
* Primary alcohol <=> Aldehyde. Primary alcohol + NAD+ <=> Aldehyde + NADH + H+ (R00623, EC 1.1.1.1). Catalysed by acetaldehyde dehydrogenase / alcohol dehydrogenase: adhE (ACF3VQ_11170).

[Modules complete in this genome]
* beta-Oxidation (M00087)
